Organism: Lautropia mirabilis ATCC 51599
Category: Metabolite Pathway / Metabolic
Propagated by homology from SMP0002110

Description:
Sedoheptulose bisphospate bypass pathway demonstrates a series of reaction that form D-Erythrose 4-phosphate for pentose phosphate pathway and glycerone phosphate for glycolysis and pyruvate dehydrogenase pathway. D-Sedoheptulose 7-phosphate is obtained from pentose phosphate pathway, which later converted to sedoheptulose 1,7-bisphosphate via 6-phosphofructokinase-1. Fructose-bisphosphate aldolase class 2 catalyzes sedoheptulose 1,7-bisphosphate to form D-Erythrose 4-phosphate and pyruvate dehydrogenase.

Proteins:
ATP-dependent 6-phosphofructokinase; Phosphofructokinase; Biotin carboxylase; Pyruvate dehydrogenase

Genes in the diagram:
pfkA, pfkB, accC

Compounds and other labels in the diagram:
Adenosine diphosphate; Adenosine triphosphate; D-Erythrose 4-phosphate; D-Sedoheptulose 7-phosphate; Glycerone phosphate; Hydrogen Ion; Phosphate; Sedoheptulose 1,7-bisphosphate

Pathway: Sedoheptulose Bisphosphate Bypass (SMP0488229)